Coenzyme A biosynthesis in Flavobacterium columnare ATCC 49512

Class: Cofactor biosynthesis. Proteins placed by automatic annotation (unreviewed entries).

Sub-pathway: CoA from (R)-pantothenate
Step 1 of 5: pantothenate kinase (EC 2.7.1.33). Genes: coaX (FCOL_04390, G8X7J9)
  (R)-pantothenate + ATP = (R)-4'-phosphopantothenate + ADP + H(+) [RHEA:16373]
Step 3 of 5: phosphopantothenoylcysteine decarboxylase (EC 4.1.1.36); phosphopantothenate--cysteine ligase (CTP) (EC 6.3.2.5). Genes: coaBC (FCOL_07090, G8X607)
  N-[(R)-4-phosphopantothenoyl]-L-cysteine + H(+) = (R)-4'-phosphopantetheine + CO2 [RHEA:16793]
  (R)-4'-phosphopantothenate + L-cysteine + CTP = N-[(R)-4-phosphopantothenoyl]-L-cysteine + CMP + diphosphate + H(+) [RHEA:19397]
Step 4 of 5: pantetheine-phosphate adenylyltransferase (EC 2.7.7.3). Genes: coaD (FCOL_06900, G8X5G9)
  (R)-4'-phosphopantetheine + ATP + H(+) = 3'-dephospho-CoA + diphosphate [RHEA:19801]
Step 5 of 5: dephospho-CoA kinase (EC 2.7.1.24). Genes: coaE (FCOL_07060, G8X5J9)
  3'-dephospho-CoA + ATP = ADP + CoA + H(+) [RHEA:18245]
